Organism: Desulfotignum phosphitoxidans DSM 13687. Proteins placed by automatic annotation (unreviewed entries).

Sub-pathway: glycine from L-serine
Step 1 of 1: glycine hydroxymethyltransferase (EC 2.1.2.1). Genes: glyA (Dpo_7c01540, S0FUE1)
  (6R)-5,10-methylene-5,6,7,8-tetrahydrofolate + glycine + H2O = (6S)-5,6,7,8-tetrahydrofolate + L-serine [RHEA:15481]

Pathway: glycine biosynthesis (amino-acid biosynthesis) in Desulfotignum phosphitoxidans DSM 13687.
